phaeogem Hapterophycus canaliculatus MALE: 2-methylcitrate cycle II
Organism: Hapterophycus canaliculatus
4 reactions and 11 genes.

1. 2-methylcitrate synthase (2-METHYLCITRATE-SYNTHASE-RXN)
   propanoyl-CoA + H2O + oxaloacetate <-> (2S,3S)-2-methylcitrate + coenzyme A + H+  (cytosol)
   Genes: H_canaliculatus_M_contigs169_1_1

2. (2S,3S)-2-hydroxybutane-1,2,3-tricarboxylate hydro-lyase (2-methyl-trans-aconitate forming) (RXN-8979)
   (2S,3S)-2-methylcitrate -> H2O + 2-methyl-trans-aconitate  (cytosol)
   Genes: H_canaliculatus_M_contigs63430_1_1

3. (2S,3R)-3-Hydroxybutane-1,2,3-tricarboxylate hydro-lyase (4.2.1.99-RXN)
   (2R,3S)-2-methylisocitrate <-> cis-2-methylaconitate + H2O  (cytosol)
   Genes: H_canaliculatus_M_contigs63430_1_1

4. methylisocitrate lyase (METHYLISOCITRATE-LYASE-RXN)
   (2R,3S)-2-methylisocitrate <-> succinate + pyruvate  (cytosol)
   Genes: (H_canaliculatus_M_contigs12860_1_2) or (H_canaliculatus_M_contigs13727_3_1) or (H_canaliculatus_M_contigs35722_1_1) or (H_canaliculatus_M_contigs53091_1_1 and H_canaliculatus_M_contigs13727_3_1) or (H_canaliculatus_M_contigs35722_1_1 and H_canaliculatus_M_contigs16574_1_1 and H_canaliculatus_M_contigs40843_1_1 and H_canaliculatus_M_contigs69268_1_1) or (H_canaliculatus_M_contigs10639_1_1) or (H_canaliculatus_M_contigs35722_1_1 and H_canaliculatus_M_contigs16574_1_1 and H_canaliculatus_M_contigs40843_1_1 and H_canaliculatus_M_contigs69268_1_1 and H_canaliculatus_M_contigs10639_1_1) or (H_canaliculatus_M_contigs53091_1_1) or (H_canaliculatus_M_contigs39018_1_1)

Genes: H_canaliculatus_M_contigs169_1_1, H_canaliculatus_M_contigs63430_1_1, H_canaliculatus_M_contigs12860_1_2, H_canaliculatus_M_contigs13727_3_1, H_canaliculatus_M_contigs35722_1_1, H_canaliculatus_M_contigs53091_1_1, H_canaliculatus_M_contigs16574_1_1, H_canaliculatus_M_contigs40843_1_1, H_canaliculatus_M_contigs69268_1_1, H_canaliculatus_M_contigs10639_1_1, H_canaliculatus_M_contigs39018_1_1